L-histidine degradation into L-glutamate in Maritalea mobilis

Class: Amino-acid degradation. Proteins placed by automatic annotation (unreviewed entries).

Sub-pathway: N-formimidoyl-L-glutamate from L-histidine
Step 1 of 3: histidine ammonia-lyase (EC 4.3.1.3). Genes: hutH (ATL17_3037, A0A4R6VH75)
  L-histidine = trans-urocanate + NH4(+) [RHEA:21232]
Step 2 of 3: urocanate hydratase (EC 4.2.1.49). Genes: hutU (ATL17_3039, A0A4R6VFR9)
  4-imidazolone-5-propanoate = trans-urocanate + H2O [RHEA:13101]
Step 3 of 3: imidazolonepropionase (EC 3.5.2.7). Genes: hutI (ATL17_3036, A0A4R6VJN4)
  4-imidazolone-5-propanoate + H2O = N-formimidoyl-L-glutamate [RHEA:23660]
